FAD biosynthesis in Vibrio genomosp. F10

Class: Cofactor biosynthesis. Proteins placed by automatic annotation (unreviewed entries).

Sub-pathway: FAD from FMN
Step 1 of 1: FAD synthase (EC 2.7.7.2); riboflavin kinase (EC 2.7.1.26). Genes: A6E14_10115 (A0A1B9QZ15)
  FMN + ATP + H(+) = FAD + diphosphate [RHEA:17237]
  riboflavin + ATP = FMN + ADP + H(+) [RHEA:14357]
